Phenylpropanoid biosynthesis in Burkholderia ambifaria (strain MC40-6)
Subsystem of Path2Models BMID000000141403, a genome-scale metabolic model of Burkholderia ambifaria (strain MC40-6). It holds 8 reactions and 7 genes.
The model assigns no subsystems; reactions are grouped by the KEGG pathway of their KEGG reaction, so a group may be only a fragment of its pathway. Arrows are two-way because the pipeline did not curate directions.

1. Donor:hydrogen-peroxide oxidoreductase (MNXR15520_i), EC 1.11.1.21, 1.11.1.7
   4-hydroxycinnamyl alcohol <=> p-hydroxyphenyl lignin  (intracellular)
   Genes: BamMC406_0642 or BamMC406_5625

2. Donor:hydrogen-peroxide oxidoreductase (MNXR15083_i), EC 1.11.1.21, 1.11.1.7
   coniferol <=> guaiacyl lignin  (intracellular)
   Genes: BamMC406_0642 or BamMC406_5625

3. Donor:hydrogen-peroxide oxidoreductase (MNXR35951_i), EC 1.11.1.21, 1.11.1.7
   sinapyl alcohol <=> syringal lignin  (intracellular)
   Genes: BamMC406_0642 or BamMC406_5625

4. beta-D-Glucosyl-2-coumarinate glucohydrolase (MNXR942_i), EC 3.2.1.21
   H2O + cis-beta-D-glucosyl-2-hydroxycinnamate <=> cis-2-coumarate + D-glucopyranose  (intracellular)
   Genes: BamMC406_2324 or BamMC406_2850 or BamMC406_4092

5. R04999 (MNXR15869_i)
   H2O + coumarin <=> H(+) + cis-2-coumarate  (intracellular)

6. Ferulate:CoA ligase (AMP-forming) (MNXR2251_i), EC 6.2.1.12, 6.2.1.34
   diphosphate(3-) + AMP + feruloyl-CoA <=> CoA + ATP + ferulate  (intracellular)
   Genes: MetaCyc_GH38_5546_MONOMER

7. trans-Cinnamate:CoA ligase (AMP-forming) (MNXR15003_i), EC 6.2.1.-, 6.2.1.12
   diphosphate(3-) + AMP + (E)-cinnamoyl-CoA(4-) <=> CoA + ATP + (2E)-3-phenylprop-2-enoate  (intracellular)

8. L-phenylalanine ammonia-lyase (trans-cinnamate-forming) (MNXR7145_i), EC 4.3.1.24, 4.3.1.25, 4.3.1.5
   NH4(+) + (2E)-3-phenylprop-2-enoate <=> L-phenylalanine  (intracellular)
   Genes: MetaCyc_GH38_5702_MONOMER